EMBL GEMs Celeribacter ethanolicus NH195: Transport
Organism: Celeribacter ethanolicus NH195
63 reactions and 71 genes.
The model file names no subsystems; reactions are grouped by the subsystem or pathway that their identifiers have in BiGG, VMH, KEGG or MetaCyc, so a group may be only a fragment of its pathway.

1. 2 Phosphoglycolate transport inout via proton symport
   H+ [extracellular space] + 2-Phosphoglycolate [extracellular space] <-> 2-Phosphoglycolate [cytosol] + H+ [cytosol]

2. 3  AMP transport inout via proton symport
   3'-AMP [extracellular space] + H+ [extracellular space] <-> H+ [cytosol] + 3'-AMP [cytosol]

3. 3  CMP transport in via proton symport
   3'-cmp [extracellular space] + H+ [extracellular space] <-> H+ [cytosol] + 3'-cmp [cytosol]

4. Guanosine 3  phsophate transport inout via proton symport
   3'-GMP [extracellular space] + H+ [extracellular space] <-> H+ [cytosol] + 3'-GMP [cytosol]

5. 3  UMP transport in via proton symport
   3'-UMP [extracellular space] + H+ [extracellular space] <-> H+ [cytosol] + 3'-UMP [cytosol]

6. Calcium efflux  via ABC system, EC 3.6.3, 3.6.3.8
   ATP [cytosol] + Calcium [cytosol] + H2O [cytosol] -> ADP [cytosol] + H+ [cytosol] + Phosphate [cytosol] + Calcium [extracellular space]
   Genes: WP_066709506.1

7. Cadmium transport out via ABC system, EC 3.6.3.46
   ATP [cytosol] + Cadmium [cytosol] + H2O [cytosol] -> ADP [cytosol] + H+ [cytosol] + Phosphate [cytosol] + Cadmium [extracellular space]
   Genes: WP_066707548.1

8. Cadminum transport out via antiport
   Cadmium [cytosol] + H+ [extracellular space] + Potassium [extracellular space] -> H+ [cytosol] + Potassium [cytosol] + Cadmium [extracellular space]
   Genes: WP_010138164.1

9. Choline sulfate transport in via ABC system
   ATP [cytosol] + H2O [cytosol] + Choline sulfate [extracellular space] -> ADP [cytosol] + H+ [cytosol] + Phosphate [cytosol] + Choline sulfate [cytosol]

10. Citrate transport in via Ni complex
   Citrate [extracellular space] + H+ [extracellular space] + Nickel [extracellular space] -> Citrate [cytosol] + H+ [cytosol] + Nickel [cytosol]

11. Copper export via ATPase, EC 3.6.3.4
   ATP [cytosol] + Cu2+ [cytosol] + H2O [cytosol] -> ADP [cytosol] + H+ [cytosol] + Phosphate [cytosol] + Cu2+ [extracellular space]
   Genes: WP_040402909.1 or WP_066703017.1

12. Dextrin transport in via proton symport
   H+ [extracellular space] + Dextrin [extracellular space] -> H+ [cytosol] + Dextrin [cytosol]

13. Dihydroxyacetone transport via facilitated diffusion
   Dihydroxyacetone [extracellular space] <-> Dihydroxyacetone [cytosol]

14. 1-deoxy-d-xyluose transport
   1-deoxy-D-xylulose [extracellular space] <-> 1-deoxy-D-xylulose [periplasm]

15. Iron (II) transport via ABC system
   ATP [cytosol] + H2O [cytosol] + Fe2+ [extracellular space] -> ADP [cytosol] + Fe2+ [cytosol] + H+ [cytosol] + Phosphate [cytosol]
   Genes: WP_066707894.1 and WP_081423765.1

16. Iron (III) transport via ABC system, EC 3.6.3.30
   ATP [cytosol] + H2O [cytosol] + Fe3+ [extracellular space] -> ADP [cytosol] + Fe3+ [cytosol] + H+ [cytosol] + Phosphate [cytosol]
   Genes: WP_066707894.1 and WP_081423765.1

17. D-fructose transport via PEP:Pyr PTS
   Phosphoenolpyruvate [cytosol] + D-Fructose [extracellular space] -> D-Fructose 1-phosphate [cytosol] + Pyruvate [cytosol]
   Genes: WP_066703328.1

18. Galactitol transport via PEP:Pyr PTS
   Phosphoenolpyruvate [cytosol] + Galactitol [extracellular space] -> Galactitol 1-phosphate [cytosol] + Pyruvate [cytosol]

19. D-galacturonate transport via proton symport, reversible
   D-Galacturonate [extracellular space] + H+ [extracellular space] <-> D-Galacturonate [cytosol] + H+ [cytosol]
   Genes: WP_066705044.1

20. D-glucose transport via ABC system, EC 3.6.3.17
   ATP [cytosol] + H2O [cytosol] + D-Glucose [extracellular space] -> ADP [cytosol] + D-Glucose [cytosol] + H+ [cytosol] + Phosphate [cytosol]
   Genes: WP_066702141.1 and WP_066702406.1 and WP_066708846.1

21. D-glucuronate transport via proton symport, reversible
   D-Glucuronate [extracellular space] + H+ [extracellular space] <-> D-Glucuronate [cytosol] + H+ [cytosol]
   Genes: WP_066705044.1

22. L-glutamine transport via ABC system, EC 3.6.3.21
   ATP [cytosol] + H2O [cytosol] + L-Glutamine [extracellular space] -> ADP [cytosol] + L-Glutamine [cytosol] + H+ [cytosol] + Phosphate [cytosol]
   Genes: WP_066704287.1 and WP_066704741.1 and WP_081423791.1

23. L-glutamate transport via ABC system, EC 3.6.3.21
   ATP [cytosol] + H2O [cytosol] + L-Glutamate [extracellular space] -> ADP [cytosol] + L-Glutamate [cytosol] + H+ [cytosol] + Phosphate [cytosol]
   Genes: WP_066704741.1 and WP_066704743.1

24. Glycine transport via ABC system
   ATP [cytosol] + H2O [cytosol] + Glycine [periplasm] -> ADP [cytosol] + Glycine [cytosol] + H+ [cytosol] + Phosphate [cytosol]
   Genes: (WP_066707144.1 and WP_066707149.1 and WP_066707152.1 and WP_066707155.1) or (WP_066709764.1 and WP_066709768.1 and WP_066709777.1 and WP_066709785.1 and WP_066709788.1)

25. Glycine betaine transport via proton symport, reversible
   Glycine betaine [extracellular space] + H+ [extracellular space] <-> Glycine betaine [cytosol] + H+ [cytosol]
   Genes: WP_066703701.1

26. Sn-Glycerol 3-phosphate transport via ABC system, EC 3.6.3.20
   ATP [cytosol] + H2O [cytosol] + Glycerol 3-phosphate [extracellular space] -> ADP [cytosol] + Glycerol 3-phosphate [cytosol] + H+ [cytosol] + Phosphate [cytosol]
   Genes: WP_066702137.1 and WP_066702139.1 and WP_066702141.1 and WP_066702217.1

27. Hexadecanoate transport via proton symport
   H+ [periplasm] + Hexadecanoate (n-C16:0) [periplasm] -> H+ [cytosol] + Hexadecanoate (n-C16:0) [cytosol]
   Genes: WP_066710495.1

28. Hexanesulfonate transport via ABC system
   ATP [cytosol] + H2O [cytosol] + Hexanesulfonate [extracellular space] -> ADP [cytosol] + H+ [cytosol] + Phosphate [cytosol] + Hexanesulfonate [cytosol]

29. Mercury transport
   Hg2+ [extracellular space] <-> Hg2+ [cytosol]

30. L histidine reversible transport via proton symport
   H+ [extracellular space] + L-Histidine [extracellular space] <-> H+ [cytosol] + L-Histidine [cytosol]
   Genes: WP_066705519.1

31. Inositol transport in via proton symport
   H+ [extracellular space] + Myo-Inositol [extracellular space] <-> H+ [cytosol] + Myo-Inositol [cytosol]

32. L lysine transport out via proton antiport reversible
   L-Lysine [cytosol] + H+ [extracellular space] -> H+ [cytosol] + L-Lysine [extracellular space]
   Genes: WP_066701659.1

33. Maltose transport via ABC system, EC 3.6.3.19
   ATP [cytosol] + H2O [cytosol] + Maltose [extracellular space] -> ADP [cytosol] + H+ [cytosol] + Maltose [cytosol] + Phosphate [cytosol]
   Genes: WP_066702141.1 and WP_066702406.1 and WP_066708846.1

34. MALTHPabc
   ATP [cytosol] + H2O [cytosol] + Maltoheptaose [extracellular space] -> ADP [cytosol] + H+ [cytosol] + Maltoheptaose [cytosol] + Phosphate [cytosol]
   Genes: WP_066702141.1 and WP_066702406.1 and WP_066708846.1

35. MAN6P transport inout via proton symport
   H+ [extracellular space] + D-Mannose 6-phosphate [extracellular space] <-> H+ [cytosol] + D-Mannose 6-phosphate [cytosol]

36. Mannotetraose transport via ABC transporter
   ATP [cytosol] + H2O [cytosol] + Mannotetraose [extracellular space] -> ADP [cytosol] + H+ [cytosol] + Phosphate [cytosol] + Mannotetraose [cytosol]

37. L-methionine transport via ABC system
   ATP [cytosol] + H2O [cytosol] + L-Methionine [extracellular space] -> ADP [cytosol] + H+ [cytosol] + L-Methionine [cytosol] + Phosphate [cytosol]
   Genes: WP_066710100.1 and WP_066710101.1 and WP_066710102.1

38. Magnesium transport in/out via permease (no H+)
   Magnesium [extracellular space] -> Magnesium [cytosol]
   Genes: WP_066705803.1

39. Manganese transport via ABC system, EC 3.6.3.35
   ATP [cytosol] + H2O [cytosol] + Mn2+ [extracellular space] -> ADP [cytosol] + H+ [cytosol] + Mn2+ [cytosol] + Phosphate [cytosol]
   Genes: WP_066709422.1

40. Manganese transport in via proton symport
   H+ [extracellular space] + Mn2+ [extracellular space] -> H+ [cytosol] + Mn2+ [cytosol]
   Genes: WP_066711244.1

41. Sodium proton antiporter (H:NA is 2)
   Sodium [cytosol] + 2 H+ [extracellular space] -> 2 H+ [cytosol] + Sodium [extracellular space]
   Genes: WP_066705766.1

42. Ammonia ireversible transport (periplasm)
   H+ [periplasm] + Ammonium [periplasm] -> H+ [cytosol] + Ammonium [cytosol]
   Genes: WP_066707824.1

43. O-antigen unit (O5) translocase
   H+ [periplasm] + Undecaprenyl diphosphate galactose-rhamnose-mannose-abequose-acetyl [cytosol] -> H+ [cytosol] + Undecaprenyl diphosphate galactose-rhamnose-mannose-abequose-acetyl [periplasm]

44. O-antigen unit (O5) translocase
   Undecaprenyl diphosphate galactose-rhamnose-mannose-abequose-acetyl [periplasm] -> Undecaprenyl diphosphate galactose-rhamnose-mannose-abequose-acetyl [extracellular space]

45. Octadecanoate transport via proton symport
   H+ [periplasm] + Octadecanoate (n-C18:0) [periplasm] -> H+ [cytosol] + Octadecanoate (n-C18:0) [cytosol]
   Genes: WP_066708047.1

46. Octadecenoate transport via proton symport
   H+ [periplasm] + Octadecenoate (n-C18:1) [periplasm] -> H+ [cytosol] + Octadecenoate (n-C18:1) [cytosol]
   Genes: WP_066708047.1

47. Phosphate transport via ABC system, EC 3.6.3.27
   ATP [cytosol] + H2O [cytosol] + Phosphate [extracellular space] -> ADP [cytosol] + H+ [cytosol] + 2 Phosphate [cytosol]
   Genes: WP_066709821.1 or (WP_066709810.1 and WP_066709814.1 and WP_066709817.1 and WP_066709821.1)

48. Phosphate transport in/out via three Na+ symporter
   3 Sodium [extracellular space] + Phosphate [extracellular space] -> 3 Sodium [cytosol] + Phosphate [cytosol]
   Genes: WP_066709404.1

49. Putrescine transport via ABC system, EC 3.6.3.31
   ATP [cytosol] + H2O [cytosol] + Putrescine [extracellular space] -> ADP [cytosol] + H+ [cytosol] + Phosphate [cytosol] + Putrescine [cytosol]
   Genes: (WP_066704825.1 and WP_066704967.1 and WP_066704968.1 and WP_066711219.1) or (WP_066704825.1 and WP_066704967.1 and WP_066704968.1 and WP_081423951.1) or (WP_066704967.1 and WP_066711214.1 and WP_066711217.1 and WP_066711219.1) or (WP_066707641.1 and WP_066707644.1 and WP_066707647.1 and WP_066708034.1)

50. Agmatine/putrescine antiporter (periplasm)
   Putrescine [cytosol] + Agmatine [periplasm] <-> Agmatine [cytosol] + Putrescine [periplasm]
   Genes: WP_066703232.1

51. D-ribose transport via ABC system, EC 3.6.3.17
   ATP [cytosol] + H2O [cytosol] + D-Ribose [extracellular space] -> ADP [cytosol] + H+ [cytosol] + Phosphate [cytosol] + D-Ribose [cytosol]
   Genes: WP_066702141.1 and WP_066702406.1 and WP_066708846.1

52. L-serine transport via ABC system (periplasm)
   ATP [cytosol] + H2O [cytosol] + L-Serine [periplasm] -> ADP [cytosol] + H+ [cytosol] + Phosphate [cytosol] + L-Serine [cytosol]
   Genes: WP_066709764.1 and WP_066709768.1 and WP_066709777.1 and WP_066709785.1 and WP_066709788.1

53. Sulfate transport in via proton symport
   H+ [extracellular space] + Sulfate [extracellular space] -> H+ [cytosol] + Sulfate [cytosol]
   Genes: WP_066703149.1 or WP_066709381.1 or WP_066710212.1

54. Spermidine transport via ABC system, EC 3.6.3.31
   ATP [cytosol] + H2O [cytosol] + Spermidine [extracellular space] -> ADP [cytosol] + H+ [cytosol] + Phosphate [cytosol] + Spermidine [cytosol]
   Genes: (WP_066704825.1 and WP_066704967.1 and WP_066704968.1 and WP_066711219.1) or (WP_066704825.1 and WP_066704967.1 and WP_066704968.1 and WP_081423951.1) or (WP_066704967.1 and WP_066711214.1 and WP_066711217.1 and WP_066711219.1) or (WP_066707641.1 and WP_066707644.1 and WP_066707647.1 and WP_066708034.1)

55. Sulfur diffusion
   Sulfur [extracellular space] <-> Sulfur [cytosol]
   Genes: none (spontaneous)

56. Sucrose ABC transporter (periplasm)
   ATP [cytosol] + H2O [cytosol] + Sucrose [periplasm] -> ADP [cytosol] + H+ [cytosol] + Phosphate [cytosol] + Sucrose [cytosol]
   Genes: WP_066703619.1 and WP_066704906.1 and WP_066704908.1 and WP_066704910.1

57. Sulfate transport via ABC system, EC 3.6.3.25
   ATP [cytosol] + H2O [cytosol] + Sulfate [extracellular space] -> ADP [cytosol] + H+ [cytosol] + Phosphate [cytosol] + Sulfate [cytosol]
   Genes: WP_066709381.1

58. Trehalose  transport via ABC system
   ATP [cytosol] + H2O [cytosol] + Trehalose [extracellular space] -> ADP [cytosol] + H+ [cytosol] + Phosphate [cytosol] + Trehalose [cytosol]
   Genes: WP_066702141.1 and WP_066702406.1 and WP_066708846.1

59. Thiosulfate transport via ABC system, EC 3.6.3.25
   ATP [cytosol] + H2O [cytosol] + Thiosulfate [extracellular space] -> ADP [cytosol] + H+ [cytosol] + Phosphate [cytosol] + Thiosulfate [cytosol]
   Genes: WP_066709381.1

60. Xanthine transport in via proton symport
   H+ [extracellular space] + Xanthine [extracellular space] -> H+ [cytosol] + Xanthine [cytosol]
   Genes: WP_066701526.1

61. D-xylose transport via ABC system
   ATP [cytosol] + H2O [cytosol] + D-Xylose [extracellular space] -> ADP [cytosol] + H+ [cytosol] + Phosphate [cytosol] + D-Xylose [cytosol]
   Genes: (WP_066702141.1 and WP_066702406.1 and WP_066708846.1) or (WP_066705293.1 and WP_066709348.1 and WP_066709483.1) or (WP_066705293.1 and WP_081424008.1 and WP_081424009.1)

62. Zinc transport out via antiport
   Zinc [cytosol] + H+ [extracellular space] + Potassium [extracellular space] -> H+ [cytosol] + Potassium [cytosol] + Zinc [extracellular space]
   Genes: WP_010138164.1

63. Zinc transport via ABC system, EC 3.6.3.5
   ATP [cytosol] + H2O [cytosol] + Zinc [extracellular space] -> ADP [cytosol] + H+ [cytosol] + Phosphate [cytosol] + Zinc [cytosol]
   Genes: WP_066709422.1

Genes: WP_066703232.1, WP_066709506.1, WP_066707548.1, WP_010138164.1, WP_040402909.1, WP_066703017.1, WP_066707894.1, WP_081423765.1, WP_066703328.1, WP_066705044.1, WP_066702141.1, WP_066702406.1, WP_066708846.1, WP_066704287.1, WP_066704741.1, WP_081423791.1, WP_066704743.1, WP_066707144.1, WP_066707149.1, WP_066707152.1, WP_066707155.1, WP_066709764.1, WP_066709768.1, WP_066709777.1, WP_066709785.1, WP_066709788.1, WP_066703701.1, WP_066702137.1, WP_066702139.1, WP_066702217.1, WP_066710495.1, WP_066705519.1, WP_066701659.1, WP_066710100.1, WP_066710101.1, WP_066710102.1, WP_066705803.1, WP_066709422.1, WP_066711244.1, WP_066705766.1, WP_066707824.1, WP_066708047.1, WP_066709821.1, WP_066709810.1, WP_066709814.1, WP_066709817.1, WP_066709404.1, WP_066704825.1, WP_066704967.1, WP_066704968.1, WP_066711219.1, WP_081423951.1, WP_066711214.1, WP_066711217.1, WP_066707641.1, WP_066707644.1, WP_066707647.1, WP_066708034.1, WP_066703149.1, WP_066709381.1, WP_066710212.1, WP_066703619.1, WP_066704906.1, WP_066704908.1, WP_066704910.1, WP_066701526.1, WP_066705293.1, WP_066709348.1, WP_066709483.1, WP_081424008.1, WP_081424009.1